A KEGG organism pathway
Organism: Aliiphycobium algicola (Prokaryotes > Bacteria > Alphaproteobacteria > Aliiphycobium)
The steps and any description are KEGG's general ones. This genome's genes are matched to them by orthology.
Only part of this genome's gene assignments is listed here.

Reactions
* Pantetheine 4'-phosphate <=> Dephospho-CoA. ATP + Pantetheine 4'-phosphate <=> Diphosphate + Dephospho-CoA (R03035, EC 2.7.7.3). Catalysed by pantetheine-phosphate adenylyltransferase: coaD (U5922_008070).
* Pantetheine 4'-phosphate <=> Dephospho-CoA. Dephospho-CoA + H2O <=> Pantetheine 4'-phosphate + AMP (R03036, EC 3.6.1.9). Catalysed by nucleoside triphosphate diphosphatase: mazG (U5922_004875).
* Pyruvate => (S)-2-Acetolactate. (S)-2-Acetolactate + CO2 <=> 2 Pyruvate (R00226, EC 2.2.1.6). Catalysed by acetolactate synthase I/III small subunit: ilvN (U5922_004570).
* 5,6-Dihydrouracil <=> Uracil. 5,6-Dihydrouracil + NAD+ <=> Uracil + NADH + H+ (R00977, EC 1.3.1.1). Catalysed by dihydropyrimidine dehydrogenase (NAD+) subunit PreA: preA (U5922_005690).

Name of this pathway: Pantothenate and CoA biosynthesis - Aliiphycobium algicola
KEGG pathway aalc00770
Class: Metabolism > Metabolism of cofactors and vitamins
